Photosynthesis > photophosphorylation > photosystem II > assembly > assembly factor (HCF243)
Solanum lycopersicum, MapMan bin assignment (MapMan store resource 539)

Identifier: 1.1.1.3.6
Parent bin: Photosynthesis > photophosphorylation > photosystem II > assembly

Genes assigned to this bin (1):
- LOC101262936 (uncharacterized LOC101262936)
